A KEGG organism pathway
Organism: Paenibacillus yonginensis (Prokaryotes > Bacteria > Bacilli > Paenibacillus)
Derived from the reference map by orthology, which does not show that the pathway is active here.

[Reaction sequence 1 (genes listed for only part of it)]
1) Nitrate => Nitrite. Reaction R00791 or R00794 or R00796 or R00798. No gene is listed for this step.
2) Nitrite => Ammonia. Ammonia + 3 NAD+ + 2 H2O <=> Nitrite + 3 NADH + 3 H+ (R00787, EC 1.7.1.4). Catalysed by nitrite reductase [NAD(P)H] small subunit: AWM70_02500, AWM70_08890; nitrite reductase [NAD(P)H] large subunit: AWM70_02495, AWM70_08895. Alternatively: Ammonia + 3 NADP+ + 2 H2O <=> Nitrite + 3 NADPH + 3 H+ (R00789, EC 1.7.1.4). Catalysed by nitrite reductase [NAD(P)H] small subunit: AWM70_02500, AWM70_08890; nitrite reductase [NAD(P)H] large subunit: AWM70_02495, AWM70_08895.

[Further reactions]
  Ammonia => L-Glutamine. ATP + L-Glutamate + Ammonia <=> ADP + Orthophosphate + L-Glutamine (R00253, EC 6.3.1.2). Catalysed by glutamine synthetase: AWM70_02950, AWM70_08670.
  L-Glutamate <=> Ammonia. L-Glutamate + NADP+ + H2O <=> 2-Oxoglutarate + Ammonia + NADPH + H+ (R00248, EC 1.4.1.13). Catalysed by glutamate synthase (NADPH) small chain: AWM70_08480.
  L-Glutamine => L-Glutamate. 2 L-Glutamate + NADP+ <=> L-Glutamine + 2-Oxoglutarate + NADPH + H+ (R00114, EC 1.4.1.13). Catalysed by glutamate synthase (NADPH) small chain: AWM70_08480.
  CO2 => HCO3-. HCO3- + H+ <=> CO2 + H2O (R10092, EC 4.2.1.1). Catalysed by carbonic anhydrase: AWM70_08770.
  Hydroxylamine => Ammonia. Ammonia + NAD+ + H2O <=> Hydroxylamine + NADH + H+ (R00143, EC 1.7.99.1). Catalysed by hydroxylamine reductase: AWM70_07830.

[Other genes on the map]
  AWM70_06225: MFS transporter [K02575]

The pathway described above: Nitrogen metabolism - Paenibacillus yonginensis
KEGG pathway pyg00910
Class: Metabolism > Energy metabolism
